Sec pathway in Afipia carboxidovorans OM5

Genome GCF_000218565.1 (Alphaproteobacteria); 8 of 9 orthologous groups present.

- SecA, Preprotein translocase subunit SecA (COG0653): OCA5_RS02150 (WP_012561265.1, 941 aa)
- SecB, Preprotein translocase subunit SecB (COG1952): OCA5_RS00715 (WP_012561566.1, 161 aa)
- SecE, Preprotein translocase subunit SecE (COG0690): OCA5_RS11795 (WP_012562813.1, 63 aa)
- SecG, Protein translocase subunit SecG (COG1314): OCA5_RS08760 (WP_012563440.1, 122 aa)
- SecY, Preprotein translocase subunit SecY (COG0201): OCA5_RS11605 (WP_012562854.1, 443 aa)
- Srp, Signal recognition particle GTPase Srp/Ffh (COG0541): OCA5_RS01265 (WP_012561447.1, 515 aa)
- FtsY, Signal recognition particle GTPase FtsY (COG0552): OCA5_RS01295 (WP_012561440.1, 318 aa)
- YidC, Membrane protein insertase Oxa1/YidC/SpoIIIJ (COG0706): OCA5_RS03055 (WP_012564656.1, 610 aa)
Not found in this genome: Oxa1 (COG1422)
